Myorg
Organism: Mus musculus (translated from human by orthology)
Evidence: text mining, prediction, high-throughput screens or automatic expansion of pathway diagrams; not curated as such by hand
Identifier: Q69ZQ1
Protein name: Alpha-galactosidase MYORG

Text-mined or predicted regulation:
1. Transcription factors without a cited paper, each regulates transcription of Myorg: Cebpa, Ctcf, E2f1, E2f4, Egr1, Ets1, Foxa1, Gata2, Gata3, Hnf4a, Prdm14, Stat1, Tfap2c [PAZAR, DoRothEA confidence D]; Mbd2, Zhx2 [ReMap, DoRothEA confidence D]